# Selenocompound metabolism - Gloeophyllum trabeum
KEGG pathway gtr00450
Organism: Gloeophyllum trabeum (Eukaryotes > Fungi > Basidiomycetes > Agaricomycetes)
The steps and any description are KEGG's general ones. This genome's genes are matched to them by orthology.
Class: Metabolism > Metabolism of other amino acids

## Reactions
- Selenate => Adenylyl selenate. ATP + Selenate <=> Diphosphate + Adenylyl selenate (R04929, EC 2.7.7.4). Catalysed by sulfate adenylyltransferase: GLOTRDRAFT_110500.
- Se-Methyl-L-selenocysteine => Methaneselenol. Se-Methyl-L-selenocysteine + H2O <=> Pyruvate + Ammonia + Methaneselenol (R09366, EC 4.4.1.1). Catalysed by cystathionine gamma-lyase: GLOTRDRAFT_141532.
- L-Selenocysteine => L-Selenocystathionine. O-Phosphorylhomoserine + L-Selenocysteine <=> L-Selenocystathionine + Orthophosphate (R04944, EC 2.5.1.48). Catalysed by cystathionine gamma-synthase: GLOTRDRAFT_65239.
- Selenohomocysteine => L-Selenomethionine. Selenohomocysteine + 5-Methyltetrahydropteroyltri-L-glutamate <=> L-Selenomethionine + Tetrahydropteroyltri-L-glutamate (R09365, EC 2.1.1.14). Catalysed by 5-methyltetrahydropteroyltriglutamate--homocysteine methyltransferase: GLOTRDRAFT_55485.
- L-Selenomethionine => Methaneselenol. L-Selenomethionine + H2O <=> Methaneselenol + Ammonia + 2-Oxobutanoate (R04770, EC 4.4.1.1). Catalysed by cystathionine gamma-lyase: GLOTRDRAFT_141532.
- L-Selenomethionine => Selenomethionyl-tRNA(Met). ATP + L-Selenomethionine + tRNA(Met) <=> AMP + Diphosphate + Selenomethionyl-tRNA(Met) (R04773, EC 6.1.1.10). Catalysed by methionyl-tRNA synthetase: GLOTRDRAFT_139533.
- L-Selenocysteine => L-Selenocystathionine. O-Succinyl-L-homoserine + L-Selenocysteine <=> L-Selenocystathionine + Succinate (R04946, EC 2.5.1.48). Catalysed by cystathionine gamma-synthase: GLOTRDRAFT_65239.
- Selenite => Hydrogen selenide. Hydrogen selenide + 3 NADP+ + 3 H2O <=> Selenite + 3 NADPH + 5 H+ (R03596, EC 1.8.1.9). Catalysed by thioredoxin reductase (NADPH): GLOTRDRAFT_62178.
- Methylselenic acid => Methaneselenol. 2 NADPH + 2 H+ + Methylselenic acid <=> 2 NADP+ + 2 H2O + Methaneselenol (R09372, EC 1.8.1.9). Catalysed by thioredoxin reductase (NADPH): GLOTRDRAFT_62178.
